Organism: Marchantia polymorpha
Source: MapMan bin assignment (PLAZA 5.0)

Genes assigned to this bin (1):
- Mapoly0120s0028

MapMan bin: Vesicle trafficking > exocytic trafficking > Exocyst complex > component EXO84
Identifier: 22.5.1.8
Parent bin: Vesicle trafficking > exocytic trafficking > Exocyst complex
